Proline biosynthesis in Sulfurihydrogenibium azorense Az-Fu1

Genome GCF_000021545.1 (Aquificota); 3 of 4 orthologous groups present.

- ProB, Glutamate 5-kinase (COG0263; EC 2.7.2.11): SULAZ_RS06955 (WP_228357443.1, 371 aa)
  L-glutamate + ATP = L-glutamyl 5-phosphate + ADP
- ProA, Gamma-glutamyl phosphate reductase (COG0014; EC 1.2.1.41): SULAZ_RS05015 (WP_012674179.1, 446 aa)
  L-glutamate 5-semialdehyde + phosphate + NADP(+) = L-glutamyl 5-phosphate + NADPH + H(+)
- ProC, Pyrroline-5-carboxylate reductase (COG0345; EC 1.5.1.2): SULAZ_RS08005 (WP_012674059.1, 261 aa)
  (1) L-proline + NAD(+) = (S)-1-pyrroline-5-carboxylate + NADH + 2 H(+). (2) L-proline + NADP(+) = (S)-1-pyrroline-5-carboxylate + NADPH + 2 H(+)
Not found in this genome: OCDMu (COG2423)
